A KEGG organism pathway
Organism: Nordella sp. HKS 07 (Prokaryotes > Bacteria > Alphaproteobacteria > Nordella)
The steps and any description are KEGG's general ones. This genome's genes are matched to them by orthology.

Reaction sequence 1
(1) UDP-glucose => UDP-glucuronate. UDP-glucose + H2O + 2 NAD+ <=> UDP-glucuronate + 2 NADH + 2 H+ (R00286, EC 1.1.1.22). Catalysed by UDPglucose 6-dehydrogenase: G5V57_20680.
(2) UDP-glucuronate <=> UDP-D-galacturonate (R01385, EC 5.1.3.6). Catalysed by UDP-glucuronate 4-epimerase: G5V57_20600.

Further reactions
  L-Gulonate <=> L-Gulono-1,4-lactone. L-Gulono-1,4-lactone + H2O <=> L-Gulonate (R02933, EC 3.1.1.17). Catalysed by gluconolactonase: G5V57_07090, G5V57_10115.
  L-Galactose => L-Galactono-1,4-lactone. L-Galactose + NAD+ <=> L-Galactono-1,4-lactone + NADH + H+ (R07675, EC 1.1.1.122). Catalysed by D-threo-aldose 1-dehydrogenase: G5V57_23810, G5V57_32485.
  D-Glucuronolactone <=> D-Glucarate. D-Glucuronolactone + NAD+ + 2 H2O <=> D-Glucarate + NADH + H+ (R02957, EC 1.2.1.3). Catalysed by aldehyde dehydrogenase (NAD+): G5V57_13585.
  2,5-Dioxopentanoate <=> 2-Oxoglutarate. 2,5-Dioxopentanoate + NADP+ + H2O <=> 2-Oxoglutarate + NADPH + H+ (R00264, EC 1.2.1.3). Catalysed by aldehyde dehydrogenase (NAD+): G5V57_13585.
  5-Dehydro-4-deoxy-D-glucarate <=> 2-Hydroxy-3-oxopropanoate + Pyruvate. 5-Dehydro-4-deoxy-D-glucarate <=> Pyruvate + 2-Hydroxy-3-oxopropanoate (R02754, EC 4.1.2.20). Catalysed by 2-dehydro-3-deoxyglucarate aldolase: G5V57_33435.
  2-Hydroxy-3-oxopropanoate + Pyruvate <=> 2-Dehydro-3-deoxy-D-glucarate (R03277, EC 4.1.2.20). Catalysed by 2-dehydro-3-deoxyglucarate aldolase: G5V57_33435.
  2-Dehydro-3-deoxy-L-arabinonate <=> 2,5-Dioxopentanoate. 2-Dehydro-3-deoxy-L-arabinonate <=> 2,5-Dioxopentanoate + H2O (R02278, EC 4.2.1.43). Catalysed by 2-keto-3-deoxy-L-arabinonate dehydratase: G5V57_05530.
  D-Galacturonate => D-Galactaro-1,5-lactone. D-Galacturonate + NAD+ <=> D-Galactaro-1,5-lactone + NADH + H+ (R10841, EC 1.1.1.203). Catalysed by uronate dehydrogenase: G5V57_06455.
  D-Galactaro-1,4-lactone <=> 5-Dehydro-4-deoxy-D-glucarate (R10847, EC 5.5.1.27). Catalysed by D-galactarolactone cycloisomerase: G5V57_20170.
  L-Arabinose <=> L-Arabinono-1,4-lactone. L-Arabinose + NAD+ <=> L-Arabinono-1,4-lactone + NADH + H+ (R01757, EC 1.1.1.376). Catalysed by L-arabinose 1-dehydrogenase: G5V57_02720.
  L-Arabinonate <=> 2-Dehydro-3-deoxy-L-arabinonate. L-Arabinonate <=> 2-Dehydro-3-deoxy-L-arabinonate + H2O (R02522, EC 4.2.1.25). Catalysed by L-arabonate dehydrase: G5V57_19930.
  L-Arabinose <=> L-Arabinono-1,4-lactone. L-Arabinose + NADP+ <=> L-Arabinono-1,4-lactone + NADPH + H+ (R10787, EC 1.1.1.376). Catalysed by L-arabinose 1-dehydrogenase: G5V57_02720.

Name of this pathway: Ascorbate and aldarate metabolism - Nordella sp. HKS 07
KEGG pathway noh00053
Class: Metabolism > Carbohydrate metabolism

Modules complete in this genome
  UDP-GlcA/GalA biosynthesis, UDP-Glc => UDP-GlcA => UDP-GalA (M00999)
